S-adenosyl-L-methionine biosynthesis in Strongylocentrotus purpuratus

Class: Amino-acid biosynthesis. Proteins placed by automatic annotation (unreviewed entries).

Sub-pathway: S-adenosyl-L-methionine from L-methionine
Step 1 of 1: methionine adenosyltransferase (EC 2.5.1.6). Genes: Q6PTG3, LOC548618 (A0A7M6UQU5)
  L-methionine + ATP + H2O = S-adenosyl-L-methionine + phosphate + diphosphate [RHEA:21080]

Not placed at a step:
Other members. Genes: LOC577812 (A0A7M7NGH7), LOC594552 (A0A7M7NIU8)
